Organism: Solanum tuberosum
Source: MapMan bin assignment (Mercator4 v7, UniTato)

Genes assigned to this bin (2):
- Soltu.DM.07G009640
- Soltu.DM.04G036090

MapMan bin: Vesicle trafficking > retrograde trafficking > Coat protein I (COPI) coatomer machinery > coat protein complex > subunit alpha
Identifier: 22.2.1.1.1
Parent bin: Vesicle trafficking > retrograde trafficking > Coat protein I (COPI) coatomer machinery > coat protein complex
